Isopentenyl diphosphate biosynthesis via DXP pathway in Martelella alba

Class: Isoprenoid biosynthesis. Proteins placed by automatic annotation (unreviewed entries).

Sub-pathway: isopentenyl diphosphate from 1-deoxy-D-xylulose 5-phosphate
Step 1 of 6: 1-deoxy-D-xylulose-5-phosphate reductoisomerase (EC 1.1.1.267). Genes: dxr (FJU08_06425, A0A506UF21)
  2-C-methyl-D-erythritol 4-phosphate + NADP(+) = 1-deoxy-D-xylulose 5-phosphate + NADPH + H(+) [RHEA:13717]
Step 3 of 6: 4-(cytidine 5'-diphospho)-2-C-methyl-D-erythritol kinase (EC 2.7.1.148). Genes: ispE (FJU08_05155, A0A506UG88)
  4-CDP-2-C-methyl-D-erythritol + ATP = 4-CDP-2-C-methyl-D-erythritol 2-phosphate + ADP + H(+) [RHEA:18437]
Step 4 of 6: 2-C-methyl-D-erythritol 2,4-cyclodiphosphate synthase (EC 4.6.1.12); 2-C-methyl-D-erythritol 4-phosphate cytidylyltransferase (EC 2.7.7.60). Genes: ispDF (FJU08_00275, A0A506UIA8)
  4-CDP-2-C-methyl-D-erythritol 2-phosphate = 2-C-methyl-D-erythritol 2,4-cyclic diphosphate + CMP [RHEA:23864]
  2-C-methyl-D-erythritol 4-phosphate + CTP + H(+) = 4-CDP-2-C-methyl-D-erythritol + diphosphate [RHEA:13429]
Step 5 of 6: (E)-4-hydroxy-3-methylbut-2-enyl-diphosphate synthase (flavodoxin) (EC 1.17.7.3). Genes: ispG (FJU08_16780, A0A506U3R0)
  (2E)-4-hydroxy-3-methylbut-2-enyl diphosphate + oxidized [flavodoxin] + H2O + 2 H(+) = 2-C-methyl-D-erythritol 2,4-cyclic diphosphate + reduced [flavodoxin] [RHEA:43604]
Step 6 of 6: 4-hydroxy-3-methylbut-2-enyl diphosphate reductase (EC 1.17.7.4). Genes: ispH (FJU08_07000, A0A506UF94)
  dimethylallyl diphosphate + 2 oxidized [2Fe-2S]-[ferredoxin] + H2O = (2E)-4-hydroxy-3-methylbut-2-enyl diphosphate + 2 reduced [2Fe-2S]-[ferredoxin] + 2 H(+) [RHEA:24825]
  isopentenyl diphosphate + 2 oxidized [2Fe-2S]-[ferredoxin] + H2O = (2E)-4-hydroxy-3-methylbut-2-enyl diphosphate + 2 reduced [2Fe-2S]-[ferredoxin] + 2 H(+) [RHEA:24488]
